A KEGG organism pathway
Organism: Mycobacteroides saopaulense (Prokaryotes > Bacteria > Actinomycetota > Mycobacteroides)
Projected from a reference pathway through KEGG orthologs, so not all of it need apply to this organism.

## Reactions
- 3-Hydroxy-3-(4-methylpent-3-en-1-yl)glutaryl-CoA => 7-Methyl-3-oxo-6-octenoyl-CoA. 3-Hydroxy-3-(4-methylpent-3-en-1-yl)glutaryl-CoA <=> 7-Methyl-3-oxo-6-octenoyl-CoA + Acetate (R08090, EC 4.1.3.4). Catalysed by hydroxymethylglutaryl-CoA lyase: MYCSP_21650.
- 7-Methyl-3-oxo-6-octenoyl-CoA => 5-Methylhex-4-enoyl-CoA. 7-Methyl-3-oxo-6-octenoyl-CoA + CoA <=> 5-Methylhex-4-enoyl-CoA + Acetyl-CoA (R08091, EC 2.3.1.16). Catalysed by acetyl-CoA acyltransferase: MYCSP_04240, MYCSP_01660, MYCSP_08075, MYCSP_15905, MYCSP_03840.
- (2E)-5-Methylhexa-2,4-dienoyl-CoA => 3-Hydroxy-5-methylhex-4-enoyl-CoA. (2E)-5-Methylhexa-2,4-dienoyl-CoA + H2O <=> 3-Hydroxy-5-methylhex-4-enoyl-CoA (R08093, EC 4.2.1.17). Catalysed by enoyl-CoA hydratase: MYCSP_05220, MYCSP_12185, MYCSP_15495; 3-hydroxyacyl-CoA dehydrogenase / enoyl-CoA hydratase / 3-hydroxybutyryl-CoA epimerase: MYCSP_03540.
- 3-Hydroxy-5-methylhex-4-enoyl-CoA => 5-Methyl-3-oxo-4-hexenoyl-CoA. 3-Hydroxy-5-methylhex-4-enoyl-CoA + NAD+ <=> 5-Methyl-3-oxo-4-hexenoyl-CoA + NADH + H+ (R08094, EC 1.1.1.35). Catalysed by 3-hydroxyacyl-CoA dehydrogenase / enoyl-CoA hydratase / 3-hydroxybutyryl-CoA epimerase: MYCSP_03540.
- 5-Methyl-3-oxo-4-hexenoyl-CoA => 3-Methylcrotonyl-CoA. 5-Methyl-3-oxo-4-hexenoyl-CoA + CoA <=> 3-Methylcrotonyl-CoA + Acetyl-CoA (R08095, EC 2.3.1.16). Catalysed by acetyl-CoA acyltransferase: MYCSP_04240, MYCSP_01660, MYCSP_08075, MYCSP_15905, MYCSP_03840.
- cis-2-Methyl-5-isopropylhexa-2,5-dienoyl-CoA => 3-Hydroxy-2,6-dimethyl-5-methylene-heptanoyl-CoA. cis-2-Methyl-5-isopropylhexa-2,5-dienoyl-CoA + H2O <=> 3-Hydroxy-2,6-dimethyl-5-methylene-heptanoyl-CoA (R06411, EC 4.2.1.17). Catalysed by enoyl-CoA hydratase: MYCSP_05220, MYCSP_12185, MYCSP_15495; 3-hydroxyacyl-CoA dehydrogenase / enoyl-CoA hydratase / 3-hydroxybutyryl-CoA epimerase: MYCSP_03540.
- trans-2-Methyl-5-isopropylhexa-2,5-dienoyl-CoA => 3-Hydroxy-2,6-dimethyl-5-methylene-heptanoyl-CoA. trans-2-Methyl-5-isopropylhexa-2,5-dienoyl-CoA + H2O <=> 3-Hydroxy-2,6-dimethyl-5-methylene-heptanoyl-CoA (R06412, EC 4.2.1.17). Catalysed by enoyl-CoA hydratase: MYCSP_05220, MYCSP_12185, MYCSP_15495; 3-hydroxyacyl-CoA dehydrogenase / enoyl-CoA hydratase / 3-hydroxybutyryl-CoA epimerase: MYCSP_03540.
- Links (R)-(+)-Citronellal and Citronellate. (R)-(+)-Citronellal + NAD+ + H2O <=> Citronellate + NADH + H+ (R08087, EC 1.2.1.-). Catalysed by citronellol/citronellal dehydrogenase: MYCSP_18335.
- Citronellyl-CoA => Geranoyl-CoA. Citronellyl-CoA + Acceptor <=> Geranoyl-CoA + Reduced acceptor (R08089, EC 1.3.99.-). Catalysed by citronellyl-CoA dehydrogenase: MYCSP_08025.
- Links (S)-(-)-Citronellal and Citronellate. (S)-(-)-Citronellal + NAD+ + H2O <=> Citronellate + NADH + H+ (R08096, EC 1.2.1.-). Catalysed by citronellol/citronellal dehydrogenase: MYCSP_18335.
- Links beta-Citronellol and (R)-(+)-Citronellal. beta-Citronellol + NAD+ <=> (R)-(+)-Citronellal + NADH + H+ (R10125, EC 1.1.1.-). Catalysed by citronellol/citronellal dehydrogenase: MYCSP_18335.
- Links (-)-Citronellol and (S)-(-)-Citronellal. (-)-Citronellol + NAD+ <=> (S)-(-)-Citronellal + NADH + H+ (R10126, EC 1.1.1.-). Catalysed by citronellol/citronellal dehydrogenase: MYCSP_18335.

Name of this pathway: Pinene, camphor and geraniol degradation - Mycobacteroides saopaulense
KEGG pathway msao00907
Class: Metabolism > Metabolism of terpenoids and polyketides
